Sulfate assimilation in Microsporum canis CBS 113480

Class: Sulfur metabolism. Proteins placed by automatic annotation (unreviewed entries).

Member: sulfate adenylyltransferase (EC 2.7.7.4); adenylyl-sulfate kinase (EC 2.7.1.25). Genes: MET3 (MCYG_08111, C5FZI9)
  sulfate + ATP + H(+) = adenosine 5'-phosphosulfate + diphosphate [RHEA:18133]
  adenosine 5'-phosphosulfate + ATP = 3'-phosphoadenylyl sulfate + ADP + H(+) [RHEA:24152]
